Cobalamine/B12 biosynthesis in Oceanihabitans IOP 32

Genome GCF_009498295.1 (Bacteroidota); 1 of 24 orthologous groups present.

- PduO, Cob(II)alamin adenosyltransferase (COG2096; EC 2.5.1.17): FEZ18_RS11015 (WP_153268366.1, 190 aa)
Not found in this genome: CysG (COG0007), CobF (COG2243), CobJ (COG1010), CobM (COG2875), CobK (COG2099), CobL (COG2241), CobL (COG2242), CobH (COG2082), CobB (COG1797), CobN (COG1429), CobT2 (COG4547), BtuR (COG2109), CobQ (COG1492), CbiB (COG1270), CobY (COG2266), CobU (COG2087), CobS (COG0368), CbiK (COG4822), SirB (COG2138), CbiG (COG2073), CbiD (COG1903), CobT (COG2038), CbiZ (COG1865)
